Pathway: Valine, leucine and isoleucine biosynthesis - Streptomyces goshikiensis
KEGG pathway sgk00290
Organism: Streptomyces goshikiensis (Prokaryotes > Bacteria > Actinomycetota > Streptomyces)
Projected from a reference pathway through KEGG orthologs, so not all of it need apply to this organism.
Class: Metabolism > Amino acid metabolism

[Valine/isoleucine biosynthesis, pyruvate => valine / 2-oxobutanoate => isoleucine (module M00019, complete in this genome)]
1) Pyruvate => (S)-2-Acetolactate. (S)-2-Acetolactate + CO2 <=> 2 Pyruvate (R00226, EC 2.2.1.6). Catalysed by acetolactate synthase I/II/III large subunit: PET44_11960, PET44_23040, PET44_32130, PET44_35145; acetolactate synthase I/III small subunit: ilvN (PET44_23045).
2) (S)-2-Acetolactate <=> 3-Hydroxy-3-methyl-2-oxobutanoic acid (R05071, EC 1.1.1.86). Catalysed by ketol-acid reductoisomerase: ilvC (PET44_23050).
3) 3-Hydroxy-3-methyl-2-oxobutanoic acid <=> (R)-2,3-Dihydroxy-3-methylbutanoate. (R)-2,3-Dihydroxy-3-methylbutanoate + NADP+ <=> 3-Hydroxy-3-methyl-2-oxobutanoic acid + NADPH + H+ (R04440, EC 1.1.1.86). Catalysed by ketol-acid reductoisomerase: ilvC.
Alternative to steps 2-3: (S)-2-Acetolactate => (R)-2,3-Dihydroxy-3-methylbutanoate. (R)-2,3-Dihydroxy-3-methylbutanoate + NADP+ <=> (S)-2-Acetolactate + NADPH + H+ (R04439, EC 1.1.1.86). Catalysed by ketol-acid reductoisomerase: ilvC.
4) (R)-2,3-Dihydroxy-3-methylbutanoate => 3-Methyl-2-oxobutanoic acid. (R)-2,3-Dihydroxy-3-methylbutanoate <=> 3-Methyl-2-oxobutanoic acid + H2O (R04441, EC 4.2.1.9). Catalysed by dihydroxy-acid dehydratase: ilvD (PET44_18505).
5) 3-Methyl-2-oxobutanoic acid => L-Valine. L-Valine + 2-Oxoglutarate <=> 3-Methyl-2-oxobutanoic acid + L-Glutamate (R01214, EC 2.6.1.42). Catalysed by branched-chain amino acid aminotransferase: PET44_23130, PET44_06665.
6) New starting compound: 2-Oxobutanoate => (S)-2-Aceto-2-hydroxybutanoate. Pyruvate + 2-Oxobutanoate <=> (S)-2-Aceto-2-hydroxybutanoate + CO2 (R08648, EC 2.2.1.6). Catalysed by acetolactate synthase I/II/III large subunit: PET44_11960, PET44_23040, PET44_32130, PET44_35145; acetolactate synthase I/III small subunit: ilvN.
7) (S)-2-Aceto-2-hydroxybutanoate <=> (R)-3-Hydroxy-3-methyl-2-oxopentanoate (R05069, EC 1.1.1.86). Catalysed by ketol-acid reductoisomerase: ilvC.
8) (R)-3-Hydroxy-3-methyl-2-oxopentanoate <=> (R)-2,3-Dihydroxy-3-methylpentanoate. (R)-2,3-Dihydroxy-3-methylpentanoate + NADP+ <=> (R)-3-Hydroxy-3-methyl-2-oxopentanoate + NADPH + H+ (R05068, EC 1.1.1.86). Catalysed by ketol-acid reductoisomerase: ilvC.
9) (R)-2,3-Dihydroxy-3-methylpentanoate => (S)-3-Methyl-2-oxopentanoic acid. (R)-2,3-Dihydroxy-3-methylpentanoate <=> (S)-3-Methyl-2-oxopentanoic acid + H2O (R05070, EC 4.2.1.9). Catalysed by dihydroxy-acid dehydratase: ilvD.
10) (S)-3-Methyl-2-oxopentanoic acid => L-Isoleucine. L-Isoleucine + 2-Oxoglutarate <=> (S)-3-Methyl-2-oxopentanoic acid + L-Glutamate (R02199, EC 2.6.1.42). Catalysed by branched-chain amino acid aminotransferase: PET44_23130, PET44_06665.

[Leucine biosynthesis, 2-oxoisovalerate => 2-oxoisocaproate (module M00432, complete in this genome)]
1) 3-Methyl-2-oxobutanoic acid + Acetyl-CoA => alpha-Isopropylmalate. alpha-Isopropylmalate + CoA <=> Acetyl-CoA + 3-Methyl-2-oxobutanoic acid + H2O (R01213, EC 2.3.3.13). Catalysed by 2-isopropylmalate synthase: leuA (PET44_11090), cimA (PET44_23165), PET44_30960.
2) alpha-Isopropylmalate <=> (2R,3S)-3-Isopropylmalate. alpha-Isopropylmalate <=> 2-Isopropylmaleate + H2O (R03968, EC 4.2.1.33). Catalysed by 3-isopropylmalate/(R)-2-methylmalate dehydratase large subunit: leuC (PET44_23290); 3-isopropylmalate/(R)-2-methylmalate dehydratase small subunit: leuD (PET44_23295). Then: (2R,3S)-3-Isopropylmalate <=> 2-Isopropylmaleate + H2O (R04001, EC 4.2.1.33). Catalysed by 3-isopropylmalate/(R)-2-methylmalate dehydratase large subunit: leuC; 3-isopropylmalate/(R)-2-methylmalate dehydratase small subunit: leuD.
3) (2R,3S)-3-Isopropylmalate => 4-Methyl-2-oxopentanoate. (2R,3S)-3-Isopropylmalate + NAD+ <=> (2S)-2-Isopropyl-3-oxosuccinate + NADH + H+ (R04426, EC 1.1.1.85). Catalysed by 3-isopropylmalate dehydrogenase: PET44_23125. Then: 4-Methyl-2-oxopentanoate + CO2 <=> (2S)-2-Isopropyl-3-oxosuccinate (R01652). Non-enzymatic.

[Isoleucine biosynthesis, pyruvate => 2-oxobutanoate (module M00535, partly present)]
1) Pyruvate => (R)-2-Methylmalate. Reaction R07399. No gene is listed for this step.
2) (R)-2-Methylmalate => 2-Methylmaleate. (R)-2-Methylmalate <=> 2-Methylmaleate + H2O (R03896, EC 4.2.1.35). Catalysed by 3-isopropylmalate/(R)-2-methylmalate dehydratase large subunit: leuC; 3-isopropylmalate/(R)-2-methylmalate dehydratase small subunit: leuD.
3) 2-Methylmaleate => D-erythro-3-Methylmalate. 2-Methylmaleate + H2O <=> D-erythro-3-Methylmalate (R03898, EC 4.2.1.35). Catalysed by 3-isopropylmalate/(R)-2-methylmalate dehydratase large subunit: leuC; 3-isopropylmalate/(R)-2-methylmalate dehydratase small subunit: leuD.
4) D-erythro-3-Methylmalate => 2-Oxobutanoate. 2-Oxobutanoate + CO2 + NADH + H+ <=> D-erythro-3-Methylmalate + NAD+ (R00994, EC 1.1.1.85). Catalysed by 3-isopropylmalate dehydrogenase: PET44_23125.

[Further reactions]
L-Threonine => 2-Oxobutanoate. L-Threonine <=> 2-Oxobutanoate + Ammonia (R00996, EC 4.3.1.19). Catalysed by threonine dehydratase: ilvA (PET44_20500), PET44_05245.
3-Methyl-2-oxobutanoic acid <=> L-Valine. L-Valine + Pyruvate <=> 3-Methyl-2-oxobutanoic acid + L-Alanine (R01215, EC 2.6.1.66). Catalysed by alanine-synthesizing transaminase: PET44_20570.
L-Leucine <=> 4-Methyl-2-oxopentanoate. L-Leucine + 2-Oxoglutarate <=> 4-Methyl-2-oxopentanoate + L-Glutamate (R01090, EC 2.6.1.42). Catalysed by branched-chain amino acid aminotransferase: PET44_23130, PET44_06665.

[Modules complete in this genome]
Valine/isoleucine biosynthesis, pyruvate => valine / 2-oxobutanoate => isoleucine (M00019)
Isoleucine biosynthesis, threonine => 2-oxobutanoate => isoleucine (M00570)
Leucine biosynthesis, 2-oxoisovalerate => 2-oxoisocaproate (M00432)
